# One carbon pool by folate - Bacillus tropicus
KEGG pathway btro00670
Organism: Bacillus tropicus (Prokaryotes > Bacteria > Bacilli > Bacillus)
Derived from the reference map by orthology, which does not show that the pathway is active here.
Only part of this genome's gene assignments is listed here.
Class: Metabolism > Metabolism of cofactors and vitamins

[C1-unit interconversion, prokaryotes (module M00140, complete in this genome)]
1. Tetrahydrofolate <=> 5,10-Methylenetetrahydrofolate. 5,10-Methylenetetrahydrofolate + Glycine + H2O <=> Tetrahydrofolate + L-Serine (R00945, EC 2.1.2.1). Catalysed by glycine hydroxymethyltransferase: glyA (FJR70_20725).
2. 5,10-Methylenetetrahydrofolate <=> 5,10-Methenyltetrahydrofolate. 5,10-Methylenetetrahydrofolate + NADP+ <=> 5,10-Methenyltetrahydrofolate + NADPH (R01220, EC 1.5.1.5). Catalysed by methylenetetrahydrofolate dehydrogenase (NADP+) / methenyltetrahydrofolate cyclohydrolase: folD (FJR70_14680).
3. 5,10-Methenyltetrahydrofolate <=> 10-Formyltetrahydrofolate. 5,10-Methenyltetrahydrofolate + H2O <=> 10-Formyltetrahydrofolate + H+ (R01655, EC 3.5.4.9). Catalysed by methylenetetrahydrofolate dehydrogenase (NADP+) / methenyltetrahydrofolate cyclohydrolase: folD.
4. 10-Formyltetrahydrofolate <=> Tetrahydrofolate. Tetrahydrofolate + Formate + ATP <=> ADP + Orthophosphate + 10-Formyltetrahydrofolate (R00943, EC 6.3.4.3). Catalysed by formate--tetrahydrofolate ligase: FJR70_09050.

[Further reactions]
  L-Cystathionine => L-Cysteine. L-Cystathionine + H2O <=> L-Cysteine + Ammonia + 2-Oxobutanoate (R01001, EC 4.4.1.1). Catalysed by cystathionine gamma-lyase / homocysteine desulfhydrase: FJR70_15650.
  L-Methionine => S-Adenosyl-L-methionine. Orthophosphate + Diphosphate + S-Adenosyl-L-methionine <=> ATP + L-Methionine + H2O (R00177, EC 2.5.1.6). Catalysed by S-adenosylmethionine synthetase: metK (FJR70_17700).
  5-Methyltetrahydrofolate <=> Tetrahydrofolate. 5-Methyltetrahydrofolate + L-Homocysteine <=> Tetrahydrofolate + L-Methionine (R00946, EC 2.1.1.13). Catalysed by 5-methyltetrahydrofolate--homocysteine methyltransferase: metH (FJR70_15060); methionine synthase / methylenetetrahydrofolate reductase (NADH): FJR70_15065.
  Tetrahydrofolate <=> 5,10-Methylenetetrahydrofolate. [Protein]-S8-aminomethyldihydrolipoyllysine + Tetrahydrofolate <=> Dihydrolipoylprotein + 5,10-Methylenetetrahydrofolate + Ammonia (R04125, EC 2.1.2.10). Catalysed by glycine cleavage system T protein (aminomethyltransferase): gcvT (FJR70_14930).
  5,10-Methylenetetrahydrofolate <=> Dihydrofolate. dUMP + 5,10-Methylenetetrahydrofolate <=> Dihydrofolate + dTMP (R02101, EC 2.1.1.45). Catalysed by thymidylate synthase: thyA (FJR70_08435).
  Dihydrofolate <=> Tetrahydrofolate. Tetrahydrofolate + NAD+ <=> Dihydrofolate + NADH + H+ (R00936, EC 1.5.1.3). Catalysed by dihydrofolate reductase: dfrA (FJR70_08430).
  Dihydrofolate <=> Tetrahydrofolate. Tetrahydrofolate + NADP+ <=> Dihydrofolate + NADPH + H+ (R00939, EC 1.5.1.3). Catalysed by dihydrofolate reductase: dfrA.
  5,10-Methylenetetrahydrofolate => 5-Methyltetrahydrofolate. 5-Methyltetrahydrofolate + NAD+ <=> 5,10-Methylenetetrahydrofolate + NADH + H+ (R07168, EC 1.5.1.54). Catalysed by methionine synthase / methylenetetrahydrofolate reductase (NADH): FJR70_15065.
  5,10-Methenyltetrahydrofolate => Folinic acid. Folinic acid <=> 5,10-Methenyltetrahydrofolate + H2O (R02300, EC 2.1.2.10). Catalysed by glycine cleavage system T protein (aminomethyltransferase): gcvT.
  Folinic acid => 5,10-Methenyltetrahydrofolate. ATP + Folinic acid + H+ <=> ADP + Orthophosphate + 5,10-Methenyltetrahydrofolate (R02301, EC 6.3.3.2). Catalysed by 5-formyltetrahydrofolate cyclo-ligase: FJR70_15115.
  5,10-Methenyltetrahydrofolate => Tetrahydrofolate. 5'-Phosphoribosylglycinamide + 5,10-Methenyltetrahydrofolate + H2O <=> 5'-Phosphoribosyl-N-formylglycinamide + Tetrahydrofolate (R04326, EC 2.1.2.2). Catalysed by phosphoribosylglycinamide formyltransferase 1: purN (FJR70_23460).
  10-Formyltetrahydrofolate <=> Tetrahydrofolate. 10-Formyltetrahydrofolate + 5'-Phosphoribosylglycinamide <=> Tetrahydrofolate + 5'-Phosphoribosyl-N-formylglycinamide (R04325, EC 2.1.2.2). Catalysed by phosphoribosylglycinamide formyltransferase 1: purN.
  10-Formyltetrahydrofolate <=> Tetrahydrofolate. 10-Formyltetrahydrofolate + 1-(5'-Phosphoribosyl)-5-amino-4-imidazolecarboxamide <=> Tetrahydrofolate + 1-(5'-Phosphoribosyl)-5-formamido-4-imidazolecarboxamide (R04560, EC 2.1.2.3). Catalysed by phosphoribosylaminoimidazolecarboxamide formyltransferase / IMP cyclohydrolase: purH (FJR70_23465).
  Folate => Tetrahydrofolate. Tetrahydrofolate + 2 NAD+ <=> Folate + 2 NADH + 2 H+ (R00937, EC 1.5.1.3). Catalysed by dihydrofolate reductase: dfrA.
  Folate => Tetrahydrofolate. Tetrahydrofolate + 2 NADP+ <=> Folate + 2 NADPH + 2 H+ (R00940, EC 1.5.1.3). Catalysed by dihydrofolate reductase: dfrA.
  Folate <=> Dihydrofolate. Dihydrofolate + NAD+ <=> Folate + NADH + H+ (R02235, EC 1.5.1.3). Catalysed by dihydrofolate reductase: dfrA.
  Folate <=> Dihydrofolate. Dihydrofolate + NADP+ <=> Folate + NADPH + H+ (R02236, EC 1.5.1.3). Catalysed by dihydrofolate reductase: dfrA.

[Other genes on the map]
  gcvPA (FJR70_14925): aminomethyl-transferring glycine dehydrogenase subunit 1 [K00282; EC 1.4.4.2]
  gcvPB (FJR70_14920): aminomethyl-transferring glycine dehydrogenase subunit 2 [K00283; EC 1.4.4.2]
  lpdA (FJR70_05305): dihydrolipoyl dehydrogenase [K00382; EC 1.8.1.4]
  lpdA (FJR70_13570): dihydrolipoyl dehydrogenase [K00382; EC 1.8.1.4]
  lpdA (FJR70_14580): dihydrolipoyl dehydrogenase [K00382; EC 1.8.1.4]
  gcvH (FJR70_19185): glycine cleavage system H protein [K02437]

[Modules complete in this genome]
  Tetrahydrofolate biosynthesis, GTP => THF (M00126)
  C1-unit interconversion, prokaryotes (M00140)
  Glycine cleavage system (M00621)
